2662455.3 (emmamglass/ProbioticsAndWomensHealth): Ascorbate and aldarate metabolism
Organism: Paraclostridium dentum
3 reactions and 7 genes.
The model file names no subsystems; reactions are grouped by the subsystem or pathway that their identifiers have in BiGG, VMH, KEGG or MetaCyc, so a group may be only a fragment of its pathway.
The model names genes by KEGG entries, such as phx:KGNDJEFE_01077. These are probably homologs, not this organism's own genes.

1. rxn07486 (rxn07486_c), EC 2.7.1.69
   L-Ascorbate + Protein N-pros-phosphohistidine ⇌ L-Ascorbate 6-phosphate + Protein histidine  (cytosol)
   Genes: phx:KGNDJEFE_01077 or stb:SGPB_1907 or ctae:BGI42_14280 or phx:KGNDJEFE_01078 or bcir:C2I06_15950

2. D-Glucuronolactone:NAD+ oxidoreductase (rxn02122_c), EC 1.2.1.3
   Glucurone + 2 H2O + NAD ⇌ D-Glucarate + NADH + 3 H+  (cytosol)
   Genes: psor:RSJ16_04475

3. L-Galactose:Nad+ 1-Oxidoreductase (rxn07490_c), EC 1.1.1.122, 1.1.1.316
   L-Galactose + NAD ⇌ L-Galactono-1,4-lactone + NADH + H+  (cytosol)
   Genes: pbk:Back11_08380